Pathway: ABC transporters - Kordiimonas sp. SCSIO 12610
KEGG pathway koz02010
Organism: Kordiimonas sp. SCSIO 12610 (Prokaryotes > Bacteria > Alphaproteobacteria > Kordiimonas)
Derived from the reference map by orthology, which does not show that the pathway is active here.
Only part of this genome's gene assignments is listed here.
Class: Environmental Information Processing > Membrane transport

Interactions and regulation (reference wiring, genes placed by orthology):
Key: -> activation, -| inhibition, => induced expression, =| repressed expression, --- binding, -+- dissociation, ..> indirect effect, -/- lost interaction, ... state change.
Orthophosphate is linked to the complex of pstA + pstC (relation type not given)
Molybdate is linked to modB (relation type not given)
Lipopolysaccharide is linked to lptB (relation type not given)
Heme is linked to ccmB (relation type not given)

Genes:
modB (KFF44_06980): molybdate transport system permease protein [K02018]
pstC (KFF44_00405): phosphate transport system permease protein [K02037]
pstA (KFF44_00410): phosphate transport system permease protein [K02038]
ccmB (KFF44_01680): heme exporter protein B [K02194]
lptB (KFF44_01155): lipopolysaccharide export system ATP-binding protein [K06861; EC 7.5.2.5]
ftsE (KFF44_15300): cell division transport system ATP-binding protein [K09812]
